Organism: Homo sapiens
Evidence: text mining, prediction, high-throughput screens or automatic expansion of pathway diagrams; not curated as such by hand

Text-mined or predicted regulation:
HIF1A (Hypoxia-inducible factor 1-alpha) induces transcription of [this gene product] [ExTRI, GEREDB; PMID 20616367, 22399808]
CTCF (Transcriptional repressor CTCF) regulates transcription of [this gene product] [PAZAR, DoRothEA confidence D; PMID 21795385]
E2F1 (Transcription factor E2F1) regulates transcription of [this gene product] [PAZAR, DoRothEA confidence D; PMID 21310950]
Transcription factors without a cited paper, each regulates transcription of [this gene product]: FOS [PAZAR, DoRothEA confidence D]

Target: UTS2
Identifier: O95399
Protein name: Urotensin-2